Enzyme classification > EC_3 hydrolases > EC_3 > 1 hydrolase acting on ester bond
Ostreococcus lucimarinus, MapMan bin assignment (Mercator4 X4, Ensembl Plants 39)

Identifier: 50.3.1
Parent bin: Enzyme classification > EC_3 hydrolases

Genes assigned to this bin (12):
OSTLU_4293, OSTLU_25840, OSTLU_34728, OSTLU_43004, OSTLU_43308, OSTLU_36487, OSTLU_49318, OSTLU_15350, OSTLU_12268, OSTLU_27588, OSTLU_44311, OSTLU_3117
